PH01000212G0840 targets
Phyllostachys heterocycla, PlantRegMap

Method: promoter scan with the factor's binding motif, no further support

Genes with the motif in their promoter (908):
PH01005199G0080 PH01001274G0330 PH01000342G0580 PH01000392G0500 PH01002861G0060 PH01000003G1880 PH01001311G0510 PH01000020G0870 PH01000380G0220 PH01000162G0880 PH01002956G0040 PH01000164G1140 PH01001827G0280 PH01000355G0940 PH01000889G0190 PH01000217G0050 PH01001641G0050 PH01002524G0210 PH01001229G0460 PH01001075G0120 PH01000173G0230 PH01003506G0180 PH01010574G0010 PH01000985G0410 PH01002891G0030
PH01000158G0550 PH01002899G0270 PH01003885G0100 PH01000064G0890 PH01000915G0570 PH01001580G0430 PH01002363G0020 PH01000146G0900 PH01000220G0910 PH01003679G0080 PH01002461G0070 PH01000607G0660 PH01001443G0400 PH01001513G0020 PH01001341G0350 PH01000646G0640 PH01007831G0010 PH01003272G0100 PH01000070G0050 PH01001466G0120 PH01001711G0360 PH01005759G0010 PH01000562G0750 PH01000107G0310 PH01000070G1470
PH01000014G1170 PH01002652G0240 PH01002704G0080 PH01000812G0610 PH01000235G0100 PH01000170G1350 PH01000005G0960 PH01001388G0420 PH01000266G0160 PH01001430G0430 PH01001559G0380 PH01000810G0580 PH01000642G0890 PH01003014G0100 PH01000076G0930 PH01002433G0310 PH01001232G0320 PH01000197G0760 PH01000118G0230 PH01000095G0830 PH01000005G2580 PH01000421G0900 PH01001348G0340 PH01000716G0510 PH01002305G0300
PH01000611G0020 PH01000387G0600 PH01000511G1000 PH01002329G0140 PH01005718G0080 PH01000689G0700 PH01000333G0330 PH01000078G0190 PH01000053G1650 PH01003157G0140 PH01006031G0060 PH01000287G1090 PH01005177G0110 PH01002656G0020 PH01001177G0570 PH01000749G0070 PH01000047G2010 PH01002922G0170 PH01000828G0220 PH01002032G0210 PH01000237G1250 PH01000955G0570 PH01003858G0070 PH01000753G0130 PH01000808G0320
PH01000046G0010 PH01000295G0860 PH01001157G0270 PH01003366G0170 PH01000058G1330 PH01000206G0390 PH01000320G0990 PH01006220G0080 PH01002518G0170 PH01016294G0010 PH01001590G0270 PH01000468G0410 PH01000759G0450 PH01000560G0640 PH01001896G0200 PH01000276G0820 PH01000820G0440 PH01003247G0010 PH01000032G1580 PH01000105G0910 PH01001044G0430 PH01000370G0110 PH01000301G0590 PH01000355G0970 PH01000086G0290
PH01003376G0110 PH01002479G0170 PH01000036G1140 PH01002082G0110 PH01000880G0120 PH01001509G0200 PH01277935G0010 PH01000082G0580 PH01005670G0050 PH01000056G0640 PH01000259G0540 PH01000716G0130 PH01000890G0420 PH01000002G2710 PH01000262G0810 PH01000026G1270 PH01002417G0210 PH01000322G0410 PH01001528G0310 PH01003628G0180 PH01000316G0170 PH01004843G0080 PH01001281G0320 PH01000583G0440 PH01000419G0780
PH01000877G0120 PH01001501G0200 PH01001271G0050 PH01000028G2500 PH01002427G0020 PH01000111G1510 PH01000394G0340 PH01000680G0290 PH01001406G0500 PH01000483G0380 PH01002172G0070 PH01001905G0030 PH01000224G0730 PH01006165G0030 PH01000770G0270 PH01000243G0510 PH01001461G0400 PH01002675G0150 PH01000368G0970 PH01005177G0120 PH01000289G0680 PH01001135G0280 PH01000758G0280 PH01000112G0530 PH01000383G0420
PH01000049G1170 PH01001181G0250 PH01004078G0140 PH01001836G0160 PH01001766G0030 PH01002571G0130 PH01000970G0090 PH01005959G0040 PH01001075G0130 PH01000439G1090 PH01000923G0220 PH01002635G0010 PH01000083G1250 PH01001037G0060 PH01003334G0180 PH01002298G0290 PH01001459G0120 PH01001633G0060 PH01001903G0390 PH01001533G0290 PH01028510G0010 PH01002061G0210 PH01000749G0800 PH01000914G0040 PH01001056G0180
PH01004292G0050 PH01001313G0320 PH01000102G0770 PH01001229G0470 PH01001004G0380 PH01000062G0620 PH01000094G0910 PH01000789G0740 PH01000502G0600 PH01001086G0190 PH01000083G1460 PH01119916G0010 PH01000254G0720 PH01003290G0050 PH01000445G0570 PH01000365G0420 PH01000093G1390 PH01003342G0040 PH01001046G0110 PH01000320G0640 PH01000050G1790 PH01000930G0400 PH01000194G0280 PH01000994G0510 PH01000814G0570
PH01000076G0280 PH01000013G0290 PH01000027G0400 PH01000057G1550 PH01000066G1270 PH01000143G1580 PH01000778G0770 PH01000921G0350 PH01000096G0390 PH01001159G0470 PH01001688G0440 PH01000104G0480 PH01000243G1050 PH01000003G3770 PH01000614G0640 PH01001834G0080 PH01000393G0840 PH01001763G0380 PH01007092G0020 PH01000175G0730 PH01000716G0020 PH01001722G0290 PH01002645G0290 PH01049276G0010 PH01000386G1020
PH01000203G0600 PH01001887G0050 PH01000407G0060 PH01001565G0300 PH01000764G0680 PH01002867G0220 PH01000856G0120 PH01000487G0590 PH01000786G0640 PH01001178G0310 PH01001239G0620 PH01000095G0580 PH01004022G0080 PH01002527G0180 PH01002649G0190 PH01001569G0310 PH01000009G2140 PH01000268G0540 PH01003164G0180 PH01002448G0150 PH01000071G0330 PH01000706G0500 PH01000533G0950 PH01000463G0050 PH01002432G0280
PH01002170G0290 PH01010678G0010 PH01001405G0460 PH01001910G0450 PH01000278G0240 PH01000784G0510 PH01004727G0150 PH01000032G1640 PH01001298G0150 PH01001102G0580 PH01000841G0650 PH01000345G0840 PH01000909G0340 PH01000463G0800 PH01000535G0420 PH01000473G0390 PH01000319G0230 PH01000561G0670 PH01000371G0670 PH01001807G0140 PH01000191G0100 PH01000047G1060 PH01000413G0960 PH01000732G0580 PH01004452G0080
PH01000538G0850 PH01004821G0050 PH01005057G0010 PH01000358G0890 PH01001208G0070 PH01000533G0520 PH01000530G0220 PH01001742G0110 PH01000812G0450 PH01000742G0540 PH01001026G0550 PH01000322G0740 PH01005708G0140 PH01000332G1010 PH01000051G1620 PH01001382G0430 PH01001474G0260 PH01002645G0260 PH01002587G0030 PH01000036G1260 PH01000969G0340 PH01000030G1020 PH01002908G0200 PH01001523G0110 PH01000524G0300
PH01002606G0150 PH01000780G0510 PH01000096G1810 PH01000585G0470 PH01000174G1260 PH01002396G0120 PH01000744G0670 PH01000210G0740 PH01003309G0050 PH01000140G0960 PH01005328G0020 PH01000173G1060 PH01000004G1580 PH01001843G0200 PH01003367G0200 PH01000388G0640 PH01000437G0700 PH01000201G0980 PH01006359G0060 PH01000838G0370 PH01002585G0060 PH01001094G0540 PH01007612G0010 PH01000145G1080 PH01000004G1720
PH01000761G0640 PH01000346G0570 PH01002177G0030 PH01001434G0510 PH01001957G0040 PH01000523G0560 PH01000509G0580 PH01000560G0750 PH01000234G0750 PH01000162G1160 PH01001129G0570 PH01001425G0400 PH01000192G1360 PH01003082G0170 PH01257556G0010 PH01001647G0020 PH01001837G0230 PH01001070G0610 PH01000005G2200 PH01000045G1570 PH01000254G1090 PH01000011G1270 PH01000256G0550 PH01000094G0990 PH01000898G0240
PH01005416G0050 PH01000664G0320 PH01001302G0470 PH01000346G0160 PH01000612G0270 PH01003738G0030 PH01003555G0180 PH01002073G0270 PH01000905G0290 PH01002426G0230 PH01000359G0930 PH01000050G0170 PH01000326G0160 PH01000887G0320 PH01000935G0190 PH01001543G0150 PH01002393G0130 PH01000823G0440 PH01000328G0650 PH01003797G0070 PH01001009G0710 PH01000556G0440 PH01002648G0060 PH01002487G0190 PH01000634G0630
PH01000089G1560 PH01001510G0340 PH01000823G0710 PH01003673G0070 PH01000762G0770 PH01000204G1220 PH01002302G0070 PH01000947G0050 PH01002663G0280 PH01004574G0120 PH01001357G0040 PH01001314G0550 PH01001144G0260 PH01000903G0370 PH01001494G0180 PH01000077G0250 PH01001090G0640 PH01000282G0550 PH01002560G0030 PH01088584G0010 PH01000200G0520 PH01005172G0110 PH01000883G0620 PH01000178G0110 PH01004686G0010
PH01001418G0290 PH01003281G0080 PH01000135G0110 PH01000263G0670 PH01002268G0030 PH01000125G0440 PH01000597G0720 PH01000347G0150 PH01000424G1020 PH01001572G0300 PH01001962G0190 PH01004084G0080 PH01000469G0150 PH01000653G0700 PH01000551G0810 PH01000005G2890 PH01001621G0250 PH01000473G0610 PH01000020G0120 PH01000567G0300 PH01002611G0150 PH01002840G0120 PH01000153G0430 PH01001544G0320 PH01004448G0020
PH01001008G0250 PH01000241G0710 PH01000890G0410 PH01000056G1910 PH01004757G0100 PH01000856G0080 PH01000243G0160 PH01000131G0440 PH01000298G1040 PH01000145G1360 PH01000010G3140 PH01000932G0360 PH01002297G0300 PH01000156G0930 PH01001455G0050 PH01000608G0800 PH01000003G1440 PH01000457G0550 PH01000680G0400 PH01001174G0410 PH01004966G0010 PH01000109G0750 PH01000069G0950 PH01000215G0080 PH01003589G0180
PH01000383G0480 PH01000264G0610 PH01002204G0220 PH01002011G0330 PH01000000G7010 PH01000087G1160 PH01000376G0360 PH01001957G0320 PH01000290G0480 PH01001015G0560 PH01001136G0420 PH01000665G0180 PH01004818G0120 PH01003328G0010 PH01000192G0950 PH01000198G0670 PH01002281G0120 PH01000076G0660 PH01000406G0370 PH01260580G0010 PH01000258G0070 PH01000584G0610 PH01001032G0130 PH01003943G0040 PH01000029G2510
PH01003154G0180 PH01000436G0400 PH01000347G1160 PH01002064G0120 PH01001239G0420 PH01003208G0110 PH01000129G0840 PH01001274G0460 PH01003834G0170 PH01000209G0210 PH01002914G0030 PH01005323G0100 PH01001502G0060 PH01000089G0870 PH01000133G1190 PH01000341G0890 PH01000991G0370 PH01000945G0120 PH01001858G0120 PH01004134G0080 PH01000256G0560 PH01000001G2030 PH01000625G0220 PH01000472G0860 PH01001274G0290
PH01000931G0470 PH01004184G0100 PH01003120G0170 PH01003148G0110 PH01002593G0100 PH01000993G0650 PH01002561G0320 PH01000771G0270 PH01000394G0800 PH01000724G0490 PH01000606G0560 PH01002901G0070 PH01000185G1010 PH01001137G0460 PH01001353G0120 PH01001507G0440 PH01003174G0240 PH01000008G2470 PH01000316G0900 PH01005032G0050 PH01000490G1060 PH01001298G0400 PH01000341G0880 PH01037363G0010 PH01000691G0610
PH01000048G1370 PH01000650G0190 PH01004640G0020 PH01001684G0040 PH01000060G0090 PH01000224G0880 PH01003475G0070 PH01000583G0630 PH01005292G0070 PH01002624G0190 PH01004804G0020 PH01000416G0980 PH01000697G0530 PH01004589G0020 PH01000302G0250 PH01000767G0430 PH01000600G0200 PH01000095G0540 PH01000369G0770 PH01000293G0490 PH01000469G0510 PH01000222G0430 PH01001983G0300 PH01002844G0050 PH01000780G0520
PH01004799G0080 PH01000078G0450 PH01000438G0420 PH01001511G0140 PH01000911G0360 PH01000736G0120 PH01000002G0640 PH01000291G0150 PH01001538G0080 PH01001642G0300 PH01000005G1260 PH01000210G1070 PH01001046G0310 PH01003096G0100 PH01000001G3120 PH01002017G0200 PH01003318G0020 PH01000575G0120 PH01001276G0430 PH01000558G0030 PH01000381G0250 PH01001807G0490 PH01000514G0760 PH01000028G2600 PH01000548G0750
PH01000740G0230 PH01000604G0700 PH01000161G0210 PH01006982G0030 PH01004868G0120 PH01000963G0230 PH01000662G0640 PH01000255G0420 PH01000259G1020 PH01001170G0240 PH01000143G1390 PH01000442G0300 PH01000044G1190 PH01002945G0250 PH01000738G0120 PH01002698G0220 PH01000038G2070 PH01000146G0460 PH01000639G0510 PH01001119G0210 PH01001355G0070 PH01004205G0060 PH01000192G1330 PH01063137G0010 PH01001391G0440
PH01000948G0300 PH01000002G3590 PH01001528G0240 PH01004838G0030 PH01002083G0210 PH01000018G1850 PH01001756G0400 PH01001191G0170 PH01000161G0740 PH01000722G0340 PH01001343G0440 PH01000002G3050 PH01002627G0250 PH01002095G0240 PH01004271G0030 PH01001656G0370 PH01000875G0240 PH01003355G0250 PH01000596G0230 PH01005629G0090 PH01000817G0010 PH01001003G0530 PH01000980G0060 PH01000309G0610 PH01004295G0090
PH01000285G0760 PH01000722G0520 PH01001693G0200 PH01000278G0220 PH01000980G0220 PH01000920G0080 PH01000645G0040 PH01001171G0040 PH01000656G0690 PH01000423G0870 PH01006076G0030 PH01000391G0300 PH01000028G0380 PH01000135G0290 PH01000276G1340 PH01006576G0030 PH01000912G0060 PH01000445G0400 PH01000103G0060 PH01002035G0220 PH01000717G0260 PH01000925G0530 PH01000010G2650 PH01001159G0360 PH01000040G0670
PH01000716G0300 PH01000826G0830 PH01001018G0370 PH01003048G0090 PH01001439G0160 PH01000022G1910 PH01001872G0070 PH01005374G0050 PH01000078G0700 PH01000050G1510 PH01001280G0150 PH01001857G0090 PH01002799G0130 PH01001783G0150 PH01002240G0150 PH01002518G0280 PH01001947G0110 PH01001420G0140 PH01000990G0510 PH01001587G0110 PH01000142G0470 PH01005173G0070 PH01000145G1240 PH01005347G0090 PH01000584G0340
PH01000700G0120 PH01003293G0120 PH01000058G1380 PH01000033G0290 PH01000178G1160 PH01000857G0610 PH01000200G0090 PH01002378G0050 PH01000659G0130 PH01000742G0090 PH01001109G0470 PH01001737G0100 PH01000931G0410 PH01000612G0460 PH01003491G0180 PH01004245G0140 PH01003948G0070 PH01002366G0210 PH01000051G1920 PH01000254G0340 PH01000825G0670 PH01004976G0090 PH01000044G0550 PH01004589G0010 PH01001492G0150
PH01000637G0470 PH01000368G0660 PH01001814G0050 PH01000275G0940 PH01000019G1490 PH01000070G1130 PH01004200G0040 PH01005460G0120 PH01002147G0180 PH01002083G0220 PH01000276G1330 PH01001608G0180 PH01000156G0910 PH01003141G0090 PH01003880G0140 PH01001911G0280 PH01001011G0070 PH01000018G2350 PH01002066G0080 PH01004246G0080 PH01000044G0090 PH01006649G0050 PH01000012G1090 PH01003585G0020 PH01004445G0050
PH01000584G0130 PH01001042G0500 PH01000918G0760 PH01000852G0280 PH01000270G0670 PH01000301G0870 PH01000301G0990 PH01000233G0290 PH01000809G0600 PH01001378G0110 PH01000255G0920 PH01001350G0010 PH01001487G0030 PH01000606G0060 PH01075142G0010 PH01002747G0220 PH01002879G0160 PH01000531G1010 PH01001132G0150 PH01005678G0010 PH01000068G0760 PH01027760G0010 PH01003460G0030 PH01000668G0390 PH01001446G0050
PH01005485G0060 PH01001971G0060 PH01000425G0550 PH01000012G1330 PH01000087G1820 PH01000009G1900 PH01001053G0370 PH01000246G0180 PH01000041G1650 PH01000177G0160 PH01000261G1130 PH01000019G0580 PH01001624G0170 PH01000297G0140 PH01000223G0920 PH01000112G1060 PH01000157G0650 PH01000059G1950 PH01001499G0050 PH01000628G0560 PH01002383G0120 PH01004403G0040 PH01000323G0500 PH01002604G0050 PH01000826G0750
PH01000324G0830 PH01000490G0360 PH01000022G1870 PH01000481G0910 PH01001260G0260 PH01006376G0030 PH01000363G0960 PH01001248G0350 PH01000128G1190 PH01002706G0030 PH01000002G2770 PH01000000G2200 PH01003526G0040 PH01000417G1150 PH01001513G0040 PH01001496G0470 PH01000774G0170 PH01000042G1230 PH01000612G0220 PH01002011G0430 PH01000362G0390 PH01000621G0060 PH01001133G0580 PH01002311G0060 PH01000071G1510
PH01001642G0270 PH01000247G0910 PH01001571G0050 PH01001660G0300 PH01000167G0770 PH01002028G0020 PH01001525G0180 PH01003492G0050 PH01003243G0070 PH01000005G0400 PH01000159G1160 PH01000337G0560 PH01000195G0960 PH01000084G0990 PH01000504G0480 PH01002407G0140 PH01000826G0550 PH01000990G0440 PH01003848G0120 PH01000002G3470 PH01000656G0560 PH01000123G0910 PH01003714G0090 PH01001878G0010 PH01000353G0570
PH01000366G0250 PH01003433G0110 PH01001591G0190 PH01000510G0710 PH01001026G0720 PH01006089G0040 PH01000210G1000 PH01002057G0300 PH01000591G0710 PH01000853G0120 PH01001484G0280 PH01001215G0340 PH01000634G0150 PH01002142G0290 PH01000078G1720 PH01001894G0350 PH01000430G0330 PH01000369G0730 PH01001546G0380 PH01001915G0080 PH01002495G0170 PH01001317G0490 PH01000235G0490 PH01000039G1670 PH01002353G0060
PH01000061G0920 PH01001137G0180 PH01000347G0130 PH01000046G0840 PH01000101G0570 PH01068923G0010 PH01004066G0100 PH01000444G0090 PH01000062G0610 PH01001535G0090 PH01000845G0520 PH01000888G0490 PH01001603G0240 PH01000524G0490 PH01000650G0450 PH01001304G0330 PH01000315G0350 PH01001006G0590 PH01004272G0120 PH01000086G1780 PH01000632G0580 PH01000570G0160 PH01000087G0220 PH01000155G0900 PH01004097G0030
PH01001857G0130 PH01000605G0310 PH01001808G0340 PH01004668G0070 PH01001940G0250 PH01004829G0010 PH01000705G0540 PH01000133G0880
